(S)-allantoin degradation in Streptomyces griseoloalbus

Class: Nitrogen metabolism. Proteins placed by automatic annotation (unreviewed entries).

Sub-pathway: (S)-ureidoglycolate from allantoate (aminidohydrolase route)
Step 1 of 1: allantoicase (EC 3.5.3.4). Genes: alc (FHS32_001216, A0A7W8BN08)
  allantoate + H2O = (S)-ureidoglycolate + urea [RHEA:11016]
